A KEGG organism pathway
Organism: Francisella frigiditurris (Prokaryotes > Bacteria > other Gammaproteobacteria > Francisella)
Derived from the reference map by orthology, which does not show that the pathway is active here.

[Reaction sequence 1]
Step 1: Pyruvate + Thiamin diphosphate => 2-(alpha-Hydroxyethyl)thiamine diphosphate. Pyruvate + Thiamin diphosphate <=> 2-(alpha-Hydroxyethyl)thiamine diphosphate + CO2 (R00014, EC 1.2.4.1). Catalysed by pyruvate dehydrogenase E1 component: aceE (KX01_777).
Step 2: 2-(alpha-Hydroxyethyl)thiamine diphosphate + Enzyme N6-(lipoyl)lysine <=> [Dihydrolipoyllysine-residue acetyltransferase] S-acetyldihydrolipoyllysine + Thiamin diphosphate (R03270, EC 1.2.4.1). Catalysed by pyruvate dehydrogenase E1 component: aceE.
Step 3: [Dihydrolipoyllysine-residue acetyltransferase] S-acetyldihydrolipoyllysine => Acetyl-CoA + Enzyme N6-(dihydrolipoyl)lysine. Acetyl-CoA + Enzyme N6-(dihydrolipoyl)lysine <=> CoA + [Dihydrolipoyllysine-residue acetyltransferase] S-acetyldihydrolipoyllysine (R02569, EC 2.3.1.12). Catalysed by pyruvate dehydrogenase E2 component (dihydrolipoyllysine-residue acetyltransferase): aceF (KX01_778).
Alternative to steps 1-3: Pyruvate => Acetyl-CoA. Pyruvate + CoA + NAD+ <=> Acetyl-CoA + CO2 + NADH + H+ (R00209, EC 1.2.1.104). Catalysed by pyruvate dehydrogenase E1 component: aceE; dihydrolipoyl dehydrogenase: lpdA (KX01_779); pyruvate dehydrogenase E2 component (dihydrolipoyllysine-residue acetyltransferase): aceF.
Step 4: Enzyme N6-(dihydrolipoyl)lysine <=> Enzyme N6-(lipoyl)lysine. Enzyme N6-(dihydrolipoyl)lysine + NAD+ <=> Enzyme N6-(lipoyl)lysine + NADH + H+ (R07618, EC 1.8.1.4). Catalysed by dihydrolipoyl dehydrogenase: lpdA.

[Reaction sequence 2]
Step 1: Octanoyl-[acp] => [Lipoyl-carrier protein E2]-N6-octanoyl-L-lysine. Octanoyl-[acp] + Lipoyl-carrier protein E2 <=> [Lipoyl-carrier protein E2]-N6-octanoyl-L-lysine + Acyl-carrier protein (R12427, EC 2.3.1.181). Catalysed by lipoyl(octanoyl) transferase: lipB (KX01_1526).
Step 2: [Lipoyl-carrier protein E2]-N6-octanoyl-L-lysine => Enzyme N6-(dihydrolipoyl)lysine. [Lipoyl-carrier protein E2]-N6-octanoyl-L-lysine + [Fe-S] cluster scaffold protein carrying a [4Fe-4S]2+ cluster + 2 S-Adenosyl-L-methionine + 2 Reduced [2Fe-2S] ferredoxin + 8 H+ <=> Enzyme N6-(dihydrolipoyl)lysine + [Fe-S] cluster scaffold protein + 2 Hydrogen sulfide + 4 Fe2+ + 2 L-Methionine + 2 5'-Deoxyadenosine + 2 Oxidized [2Fe-2S] ferredoxin (R12423, EC 2.8.1.8). Catalysed by lipoyl synthase: lipA (KX01_1474).
Step 3: From the substrate of step 1: Octanoyl-[acp] => [Glycine cleavage system H]-N6-octanoyl-L-lysine. Octanoyl-[acp] + Glycine cleavage system H <=> [Glycine cleavage system H]-N6-octanoyl-L-lysine + Acyl-carrier protein (R12428, EC 2.3.1.181). Catalysed by lipoyl(octanoyl) transferase: lipB.
Step 4: [Glycine cleavage system H]-N6-octanoyl-L-lysine => Dihydrolipoylprotein. [Glycine cleavage system H]-N6-octanoyl-L-lysine + [Fe-S] cluster scaffold protein carrying a [4Fe-4S]2+ cluster + 2 S-Adenosyl-L-methionine + 2 Reduced [2Fe-2S] ferredoxin + 8 H+ <=> Dihydrolipoylprotein + [Fe-S] cluster scaffold protein + 2 Hydrogen sulfide + 4 Fe2+ + 2 L-Methionine + 2 5'-Deoxyadenosine + 2 Oxidized [2Fe-2S] ferredoxin (R12424, EC 2.8.1.8). Catalysed by lipoyl synthase: lipA.

[Reaction sequence 3]
Step 1: Glycine + Lipoylprotein <=> [Protein]-S8-aminomethyldihydrolipoyllysine + CO2 (R03425, EC 1.4.4.2). Catalysed by glycine cleavage system P protein (glycine dehydrogenase) subunit 1: KX01_834; glycine cleavage system P protein (glycine dehydrogenase) subunit 2: KX01_835.
Step 2: [Protein]-S8-aminomethyldihydrolipoyllysine + Tetrahydrofolate <=> Dihydrolipoylprotein + 5,10-Methylenetetrahydrofolate + Ammonia (R04125, EC 2.1.2.10). Catalysed by glycine cleavage system T protein (aminomethyltransferase): gcvT (KX01_832).
Step 3: Dihydrolipoylprotein <=> Lipoylprotein. Dihydrolipoylprotein + NAD+ <=> Lipoylprotein + NADH + H+ (R03815, EC 1.8.1.4). Catalysed by dihydrolipoyl dehydrogenase: lpdA.
Step 4: From the substrate of step 2: Glycine + Tetrahydrofolate => Ammonia + 5,10-Methylenetetrahydrofolate. Glycine + Tetrahydrofolate + NAD+ <=> 5,10-Methylenetetrahydrofolate + Ammonia + CO2 + NADH + H+ (R01221, EC 1.4.1.27). Catalysed by glycine cleavage system P protein (glycine dehydrogenase) subunit 1: KX01_834; glycine cleavage system P protein (glycine dehydrogenase) subunit 2: KX01_835; dihydrolipoyl dehydrogenase: lpdA; glycine cleavage system T protein (aminomethyltransferase): gcvT; glycine cleavage system H protein: gcvH (KX01_1129), gcvH (KX01_833).

[Further reactions]
2-Oxoglutarate + Thiamin diphosphate => 3-Carboxy-1-hydroxypropyl-ThPP. 2-Oxoglutarate + Thiamin diphosphate <=> 3-Carboxy-1-hydroxypropyl-ThPP + CO2 (R00621, EC 1.2.4.2). Catalysed by 2-oxoglutarate dehydrogenase E1 component: sucA (KX01_364).
3-Carboxy-1-hydroxypropyl-ThPP + Enzyme N6-(lipoyl)lysine <=> [Dihydrolipoyllysine-residue succinyltransferase] S-succinyldihydrolipoyllysine + Thiamin diphosphate (R03316, EC 1.2.4.2). Catalysed by 2-oxoglutarate dehydrogenase E1 component: sucA.
[Dihydrolipoyllysine-residue succinyltransferase] S-glutaryldihydrolipoyllysine => Enzyme N6-(dihydrolipoyl)lysine + Glutaryl-CoA. Glutaryl-CoA + Enzyme N6-(dihydrolipoyl)lysine <=> CoA + [Dihydrolipoyllysine-residue succinyltransferase] S-glutaryldihydrolipoyllysine (R02571, EC 2.3.1.61). Catalysed by 2-oxoglutarate dehydrogenase E2 component (dihydrolipoamide succinyltransferase): sucB (KX01_363).
[Dihydrolipoyllysine-residue succinyltransferase] S-succinyldihydrolipoyllysine => Succinyl-CoA + Enzyme N6-(dihydrolipoyl)lysine. Succinyl-CoA + Enzyme N6-(dihydrolipoyl)lysine <=> CoA + [Dihydrolipoyllysine-residue succinyltransferase] S-succinyldihydrolipoyllysine (R02570, EC 2.3.1.61). Catalysed by 2-oxoglutarate dehydrogenase E2 component (dihydrolipoamide succinyltransferase): sucB.
(R)-Lipoate => Lipoyl-AMP. ATP + (R)-Lipoate <=> Diphosphate + Lipoyl-AMP (R07770, EC 6.3.1.20). Catalysed by lipoate---protein ligase: KX01_1664.
Octanoic acid => [Lipoyl-carrier protein E2]-N6-octanoyl-L-lysine. ATP + Octanoic acid + Lipoyl-carrier protein E2 <=> [Lipoyl-carrier protein E2]-N6-octanoyl-L-lysine + AMP + Diphosphate (R12429, EC 6.3.1.20). Catalysed by lipoate---protein ligase: KX01_1664.
(R)-Lipoate => Lipoylprotein. ATP + (R)-Lipoate + Glycine cleavage system H <=> Lipoylprotein + AMP + Diphosphate (R12433, EC 6.3.1.20). Catalysed by lipoate---protein ligase: KX01_1664.
Dihydrolipoate => Dihydrolipoyl-AMP. ATP + Dihydrolipoate <=> Dihydrolipoyl-AMP + Diphosphate (R12434). Catalysed by lipoate---protein ligase: KX01_1664.
(R)-Lipoate => Enzyme N6-(lipoyl)lysine. ATP + (R)-Lipoate + Lipoyl-carrier protein E2 <=> Enzyme N6-(lipoyl)lysine + AMP + Diphosphate (R12449, EC 6.3.1.20). Catalysed by lipoate---protein ligase: KX01_1664.

This pathway is Lipoic acid metabolism - Francisella frigiditurris.
KEGG pathway frc00785
Class: Metabolism > Metabolism of cofactors and vitamins

[Modules complete in this genome]
Glycine cleavage system (M00621)
Pyruvate oxidation, pyruvate => acetyl-CoA (M00307)
Lipoic acid biosynthesis, plants and bacteria, octanoyl-ACP => dihydrolipoyl-E2/H (M00881)
